UMP biosynthesis via de novo pathway in Halorhabdus tiamatea SARL4B

Class: Pyrimidine metabolism. Proteins placed by automatic annotation (unreviewed entries).

Sub-pathway: (S)-dihydroorotate from bicarbonate
Step 1 of 3: carbamoyl-phosphate synthase (glutamine-hydrolyzing) (EC 6.3.5.5); glutaminase (EC 3.5.1.2). Genes: carA (HTIA_0325, F7PH04)
  hydrogencarbonate + L-glutamine + 2 ATP + H2O = carbamoyl phosphate + L-glutamate + 2 ADP + phosphate + 2 H(+) [RHEA:18633]
  L-glutamine + H2O = L-glutamate + NH4(+) [RHEA:15889]
Step 1 of 3: carbamoyl-phosphate synthase (glutamine-hydrolyzing) (EC 6.3.5.5); carbamoyl-phosphate synthase (ammonia) (EC 6.3.4.16). Genes: carB (HTIA_0028, F7PI74)
  hydrogencarbonate + L-glutamine + 2 ATP + H2O = carbamoyl phosphate + L-glutamate + 2 ADP + phosphate + 2 H(+) [RHEA:18633]
  hydrogencarbonate + NH4(+) + 2 ATP = carbamoyl phosphate + 2 ADP + phosphate + 2 H(+) [RHEA:18029]
Step 2 of 3: aspartate carbamoyltransferase (EC 2.1.3.2). Genes: pyrB (HTIA_2670, F7PKD5)
  carbamoyl phosphate + L-aspartate = N-carbamoyl-L-aspartate + phosphate + H(+) [RHEA:20013]
Step 3 of 3: dihydroorotase (EC 3.5.2.3). Genes: pyrC (HTIA_0829, F7PJ03)
  (S)-dihydroorotate + H2O = N-carbamoyl-L-aspartate + H(+) [RHEA:24296]

Sub-pathway: orotate from (S)-dihydroorotate (quinone route)
Step 1 of 1: dihydroorotate dehydrogenase (quinone) (EC 1.3.5.2). Genes: pyrD (HTIA_1382, F7PKA1)
  (S)-dihydroorotate + a quinone = orotate + a quinol [RHEA:30187]

Sub-pathway: UMP from orotate
Step 1 of 2: orotate phosphoribosyltransferase (EC 2.4.2.10). Genes: pyrE (HTIA_1327, F7PK56)
  orotidine 5'-phosphate + diphosphate = orotate + 5-phospho-alpha-D-ribose 1-diphosphate [RHEA:10380]
Step 2 of 2: orotidine-5'-phosphate decarboxylase (EC 4.1.1.23). Genes: pyrF (HTIA_0777, S6CTF4)
  orotidine 5'-phosphate + H(+) = UMP + CO2 [RHEA:11596]
